Organism: Oryza sativa Japonica Group
Source: MapMan bin assignment (MapMan store resource 541)

Genes assigned to this bin (11):
LOC4330713, LOC_Os12g10280, LOC107276345, LOC4340558, LOC4326119, DTE1, LOC4328814, LOC4338071, LOC4327074, LOC107276042, LOC107276403

MapMan bin: Solute transport > channels > MIP family > Nodulin-26-like intrinsic protein (NIP)
Identifier: 24.3.1.1
Parent bin: Solute transport > channels > MIP family
